Clusters of the STRING functional association network
Organism: Kitasatospora griseola
Each line gives the genes, then the name.

KIQ66733.1 (Peptidase); KIQ66892.1 (Hypothetical protein); KIQ66893.1 (Hypothetical protein); KIQ64274.1 (LysR family transcriptional regulator); KIQ65832.1 (Membrane protein); KIQ64864.1 (LysR family transcriptional regulator); KIQ64881.1 (NADP-dependent oxidoreductase); KIQ64882.1 (Hypothetical protein); KIQ64883.1 (LysR family transcriptional regulator); KIQ65063.1 (Transcriptional regulator); KIQ65148.1 (LysR family transcriptional regulator); KIQ65535.1 (LysR family transcriptional regulator); KIQ65574.1 (LysR family transcriptional regulator); KIQ66097.1 (Molybdenum cofactor biosysynthesis protein); KIQ66098.1 (LysR family transcriptional regulator); KIQ65642.1 (LysR family transcriptional regulator); KIQ65697.1 (LysR family transcriptional regulator); KIQ61755.1 (LysR family transcriptional regulator); KIQ62214.1 (LysR family transcriptional regulator); KIQ62378.1 (LysR family transcriptional regulator); KIQ62379.1 (Membrane protein); KIQ62380.1 (Hypothetical protein); KIQ62478.1 (Transcriptional regulator); KIQ62725.1 (LysR family transcriptional regulator); KIQ62966.1 (C4-dicarboxylate ABC transporter); KIQ62967.1 (LysR family transcriptional regulator) -> Transcription regulator HTH, LysR, and Peptidase_C39 like family
KIQ66733.1 (Peptidase); KIQ64274.1 (LysR family transcriptional regulator); KIQ65832.1 (Membrane protein); KIQ64864.1 (LysR family transcriptional regulator); KIQ64881.1 (NADP-dependent oxidoreductase); KIQ64882.1 (Hypothetical protein); KIQ64883.1 (LysR family transcriptional regulator); KIQ65063.1 (Transcriptional regulator); KIQ65148.1 (LysR family transcriptional regulator); KIQ65535.1 (LysR family transcriptional regulator); KIQ65574.1 (LysR family transcriptional regulator); KIQ66097.1 (Molybdenum cofactor biosysynthesis protein); KIQ66098.1 (LysR family transcriptional regulator); KIQ65642.1 (LysR family transcriptional regulator); KIQ65697.1 (LysR family transcriptional regulator); KIQ61755.1 (LysR family transcriptional regulator); KIQ62214.1 (LysR family transcriptional regulator); KIQ62478.1 (Transcriptional regulator); KIQ62725.1 (LysR family transcriptional regulator); KIQ62966.1 (C4-dicarboxylate ABC transporter); KIQ62967.1 (LysR family transcriptional regulator) -> Transcription regulator HTH, LysR, and Oxidoreductase, N-terminal domain
KIQ66733.1 (Peptidase); KIQ64274.1 (LysR family transcriptional regulator); KIQ65832.1 (Membrane protein); KIQ64864.1 (LysR family transcriptional regulator); KIQ65063.1 (Transcriptional regulator); KIQ65148.1 (LysR family transcriptional regulator); KIQ65535.1 (LysR family transcriptional regulator); KIQ65574.1 (LysR family transcriptional regulator); KIQ65642.1 (LysR family transcriptional regulator); KIQ65697.1 (LysR family transcriptional regulator); KIQ61755.1 (LysR family transcriptional regulator); KIQ62214.1 (LysR family transcriptional regulator); KIQ62478.1 (Transcriptional regulator); KIQ62725.1 (LysR family transcriptional regulator); KIQ62966.1 (C4-dicarboxylate ABC transporter); KIQ62967.1 (LysR family transcriptional regulator) -> Transcription regulator HTH, LysR
KIQ66733.1 (Peptidase); KIQ64864.1 (LysR family transcriptional regulator); KIQ65063.1 (Transcriptional regulator); KIQ65148.1 (LysR family transcriptional regulator); KIQ65535.1 (LysR family transcriptional regulator); KIQ65574.1 (LysR family transcriptional regulator); KIQ65642.1 (LysR family transcriptional regulator); KIQ61755.1 (LysR family transcriptional regulator); KIQ62214.1 (LysR family transcriptional regulator); KIQ62478.1 (Transcriptional regulator); KIQ62725.1 (LysR family transcriptional regulator) -> Transcription regulator HTH, LysR
KIQ66733.1 (Peptidase); KIQ64864.1 (LysR family transcriptional regulator); KIQ65148.1 (LysR family transcriptional regulator); KIQ65574.1 (LysR family transcriptional regulator); KIQ61755.1 (LysR family transcriptional regulator); KIQ62214.1 (LysR family transcriptional regulator) -> Transcription regulator HTH, LysR
KIQ66937.1 (ATPase AAA); KIQ66940.1 (Acetyltransferase); hisS (histidyl-tRNA synthetase); KIQ66943.1 (Hydrolase); KIQ66944.1 (Peptidylprolyl isomerase); KIQ62715.1 (Macro domain-containing protein); KIQ63332.1 (ADP-ribosylglycohydrolase) -> Mixed, incl. Macro domain, and RuvB-like P-loop domain
KIQ66892.1 (Hypothetical protein); KIQ66893.1 (Hypothetical protein); KIQ62378.1 (LysR family transcriptional regulator); KIQ62379.1 (Membrane protein); KIQ62380.1 (Hypothetical protein) -> Mixed, incl. Peptidase_C39 like family, and Uncharacterised MFS-type transporter YbfB
KIQ66239.1 (Hypothetical protein); KIQ66286.1 (MFS transporter); KIQ66299.1 (Transporter); KIQ66302.1 (Hypothetical protein); KIQ66537.1 (Hypothetical protein); KIQ66577.1 (Transporter); KIQ66580.1 (MFS transporter); KIQ66581.1 (XRE family transcriptional regulator); KIQ67322.1 (MFS transporter); KIQ67086.1 (MFS transporter); KIQ67368.1 (Membrane protein); KIQ67383.1 (Hypothetical protein); KIQ67384.1 (Hypothetical protein); KIQ67118.1 (Hypothetical protein); KIQ67119.1 (MFS transporter permease); KIQ67120.1 (Transcriptional regulator); KIQ65850.1 (MFS transporter); KIQ64535.1 (Puromycin resistance protein pur8); KIQ64536.1 (TetR family transcriptional regulator); KIQ65920.1 (MFS transporter); KIQ65951.1 (Hypothetical protein); KIQ65007.1 (Hypothetical protein); KIQ65977.1 (Peptidoglycan-binding protein); KIQ65417.1 (MFS transporter); KIQ65664.1 (Hypothetical protein); KIQ65665.1 (Major facilitator transporter); KIQ65763.1 (Transporter); KIQ65771.1 (Hypothetical protein); KIQ65772.1 (MFS transporter); KIQ61605.1 (DNA repair protein); KIQ61650.1 (FAD-binding dehydrogenase); KIQ63862.1 (MFS transporter); KIQ61665.1 (MarR family transcriptional regulator); KIQ61886.1 (FBP domain-containing protein); KIQ61887.1 (Drug resistance transporter EmrB/QacA subfamily); KIQ61891.1 (Drug resistance protein); KIQ61913.1 (Membrane protein); KIQ61914.1 (Hypothetical protein); KIQ61915.1 (Multidrug MFS transporter); KIQ62017.1 (Tetracenomycin C resistance and export protein); KIQ62053.1 (XRE family transcriptional regulator); KIQ62054.1 (MFS transporter); KIQ63974.1 (MFS transporter); KIQ62659.1 (Hypothetical protein); KIQ62660.1 (Transporter); KIQ62799.1 (Transporter); KIQ64118.1 (Drug resistance protein); KIQ63438.1 (Hypothetical protein); corA-2 (Magnesium transporter CorA); KIQ63611.1 (DeoR faimly transcriptional regulator); KIQ63612.1 (Hypothetical protein); KIQ63629.1 (MarR family transcriptional regulator); KIQ64219.1 (Multidrug MFS transporter) -> Mixed, incl. Major facilitator superfamily domain, and Helix_turn_helix multiple antibiotic resistance protein
KIQ66286.1 (MFS transporter); KIQ66299.1 (Transporter); KIQ66577.1 (Transporter); KIQ66580.1 (MFS transporter); KIQ66581.1 (XRE family transcriptional regulator); KIQ67322.1 (MFS transporter); KIQ67086.1 (MFS transporter); KIQ67368.1 (Membrane protein); KIQ65850.1 (MFS transporter); KIQ64535.1 (Puromycin resistance protein pur8); KIQ64536.1 (TetR family transcriptional regulator); KIQ65920.1 (MFS transporter); KIQ65951.1 (Hypothetical protein); KIQ65417.1 (MFS transporter); KIQ65664.1 (Hypothetical protein); KIQ65665.1 (Major facilitator transporter); KIQ65763.1 (Transporter); KIQ65771.1 (Hypothetical protein); KIQ65772.1 (MFS transporter); KIQ63862.1 (MFS transporter); KIQ61665.1 (MarR family transcriptional regulator); KIQ61886.1 (FBP domain-containing protein); KIQ61887.1 (Drug resistance transporter EmrB/QacA subfamily); KIQ61891.1 (Drug resistance protein); KIQ61913.1 (Membrane protein); KIQ61914.1 (Hypothetical protein); KIQ61915.1 (Multidrug MFS transporter); KIQ62017.1 (Tetracenomycin C resistance and export protein); KIQ62053.1 (XRE family transcriptional regulator); KIQ62054.1 (MFS transporter); KIQ63974.1 (MFS transporter); KIQ62659.1 (Hypothetical protein); KIQ62660.1 (Transporter); KIQ62799.1 (Transporter); KIQ64118.1 (Drug resistance protein); KIQ63438.1 (Hypothetical protein); corA-2 (Magnesium transporter CorA); KIQ63611.1 (DeoR faimly transcriptional regulator); KIQ63612.1 (Hypothetical protein); KIQ63629.1 (MarR family transcriptional regulator); KIQ64219.1 (Multidrug MFS transporter) -> Major facilitator superfamily domain, and CorA, cytoplasmic domain
KIQ66286.1 (MFS transporter); KIQ66299.1 (Transporter); KIQ66577.1 (Transporter); KIQ66580.1 (MFS transporter); KIQ66581.1 (XRE family transcriptional regulator); KIQ67322.1 (MFS transporter); KIQ67086.1 (MFS transporter); KIQ67368.1 (Membrane protein); KIQ65850.1 (MFS transporter); KIQ64535.1 (Puromycin resistance protein pur8); KIQ64536.1 (TetR family transcriptional regulator); KIQ65920.1 (MFS transporter); KIQ65951.1 (Hypothetical protein); KIQ65417.1 (MFS transporter); KIQ65664.1 (Hypothetical protein); KIQ65665.1 (Major facilitator transporter); KIQ65763.1 (Transporter); KIQ65771.1 (Hypothetical protein); KIQ65772.1 (MFS transporter); KIQ63862.1 (MFS transporter); KIQ61665.1 (MarR family transcriptional regulator); KIQ61886.1 (FBP domain-containing protein); KIQ61887.1 (Drug resistance transporter EmrB/QacA subfamily); KIQ61891.1 (Drug resistance protein); KIQ62017.1 (Tetracenomycin C resistance and export protein); KIQ62053.1 (XRE family transcriptional regulator); KIQ62054.1 (MFS transporter); KIQ63974.1 (MFS transporter); KIQ62659.1 (Hypothetical protein); KIQ62660.1 (Transporter); KIQ62799.1 (Transporter); KIQ64118.1 (Drug resistance protein); KIQ63438.1 (Hypothetical protein); corA-2 (Magnesium transporter CorA); KIQ63629.1 (MarR family transcriptional regulator); KIQ64219.1 (Multidrug MFS transporter) -> Major facilitator superfamily domain, and CorA, cytoplasmic domain
KIQ66286.1 (MFS transporter); KIQ66299.1 (Transporter); KIQ67322.1 (MFS transporter); KIQ67086.1 (MFS transporter); KIQ65850.1 (MFS transporter); KIQ64535.1 (Puromycin resistance protein pur8); KIQ64536.1 (TetR family transcriptional regulator); KIQ65920.1 (MFS transporter); KIQ65951.1 (Hypothetical protein); KIQ65417.1 (MFS transporter); KIQ65664.1 (Hypothetical protein); KIQ65665.1 (Major facilitator transporter); KIQ65763.1 (Transporter); KIQ65771.1 (Hypothetical protein); KIQ65772.1 (MFS transporter); KIQ63862.1 (MFS transporter); KIQ61665.1 (MarR family transcriptional regulator); KIQ61886.1 (FBP domain-containing protein); KIQ61887.1 (Drug resistance transporter EmrB/QacA subfamily); KIQ61891.1 (Drug resistance protein); KIQ62017.1 (Tetracenomycin C resistance and export protein); KIQ62053.1 (XRE family transcriptional regulator); KIQ62054.1 (MFS transporter); KIQ63974.1 (MFS transporter); KIQ62659.1 (Hypothetical protein); KIQ62660.1 (Transporter); KIQ62799.1 (Transporter); KIQ64118.1 (Drug resistance protein) -> Major facilitator superfamily domain, and FBP C-terminal treble-clef zinc-finger
KIQ66286.1 (MFS transporter); KIQ66299.1 (Transporter); KIQ67322.1 (MFS transporter); KIQ67086.1 (MFS transporter); KIQ65850.1 (MFS transporter); KIQ65920.1 (MFS transporter); KIQ65951.1 (Hypothetical protein); KIQ65417.1 (MFS transporter); KIQ65763.1 (Transporter); KIQ63862.1 (MFS transporter); KIQ61665.1 (MarR family transcriptional regulator); KIQ61886.1 (FBP domain-containing protein); KIQ61887.1 (Drug resistance transporter EmrB/QacA subfamily); KIQ61891.1 (Drug resistance protein); KIQ62017.1 (Tetracenomycin C resistance and export protein); KIQ62053.1 (XRE family transcriptional regulator); KIQ62054.1 (MFS transporter); KIQ63974.1 (MFS transporter); KIQ62659.1 (Hypothetical protein); KIQ62660.1 (Transporter); KIQ62799.1 (Transporter); KIQ64118.1 (Drug resistance protein) -> Major facilitator superfamily domain
KIQ66286.1 (MFS transporter); KIQ66299.1 (Transporter); KIQ67322.1 (MFS transporter); KIQ67086.1 (MFS transporter); KIQ65850.1 (MFS transporter); KIQ65920.1 (MFS transporter); KIQ65951.1 (Hypothetical protein); KIQ65417.1 (MFS transporter); KIQ65763.1 (Transporter); KIQ61886.1 (FBP domain-containing protein); KIQ61887.1 (Drug resistance transporter EmrB/QacA subfamily); KIQ61891.1 (Drug resistance protein); KIQ62017.1 (Tetracenomycin C resistance and export protein); KIQ63974.1 (MFS transporter); KIQ62799.1 (Transporter); KIQ64118.1 (Drug resistance protein) -> Mixed, incl. Drug resistance transporter EmrB-like, and Sugar (and other) transporter
KIQ66286.1 (MFS transporter); KIQ66299.1 (Transporter); KIQ67322.1 (MFS transporter); KIQ67086.1 (MFS transporter); KIQ65920.1 (MFS transporter); KIQ65951.1 (Hypothetical protein); KIQ65763.1 (Transporter); KIQ62017.1 (Tetracenomycin C resistance and export protein); KIQ63974.1 (MFS transporter); KIQ62799.1 (Transporter) -> Mixed, incl. Sugar (and other) transporter, and MFS_1 like family
KIQ67322.1 (MFS transporter); KIQ65920.1 (MFS transporter); KIQ65951.1 (Hypothetical protein); KIQ62017.1 (Tetracenomycin C resistance and export protein); KIQ63974.1 (MFS transporter) -> Mixed, incl. Sugar (and other) transporter, and Drug resistance transporter EmrB-like
KIQ61913.1 (Membrane protein); KIQ61914.1 (Hypothetical protein); KIQ61915.1 (Multidrug MFS transporter); KIQ63611.1 (DeoR faimly transcriptional regulator); KIQ63612.1 (Hypothetical protein) -> Mixed, incl. Diacylglycerol kinase, catalytic domain, and Tetracyclin repressor-like, C-terminal domain
KIQ66239.1 (Hypothetical protein); KIQ66302.1 (Hypothetical protein); KIQ66537.1 (Hypothetical protein); KIQ67383.1 (Hypothetical protein); KIQ67384.1 (Hypothetical protein); KIQ67118.1 (Hypothetical protein); KIQ67119.1 (MFS transporter permease); KIQ67120.1 (Transcriptional regulator); KIQ65007.1 (Hypothetical protein); KIQ65977.1 (Peptidoglycan-binding protein); KIQ61605.1 (DNA repair protein); KIQ61650.1 (FAD-binding dehydrogenase) -> Mixed, incl. Steroid degradation, and MDMPI C-terminal
KIQ66239.1 (Hypothetical protein); KIQ66537.1 (Hypothetical protein); KIQ65007.1 (Hypothetical protein); KIQ65977.1 (Peptidoglycan-binding protein); KIQ61605.1 (DNA repair protein); KIQ61650.1 (FAD-binding dehydrogenase) -> Mixed, incl. 2OG-Fe(II) oxygenase superfamily, and PGBD superfamily
KIQ67383.1 (Hypothetical protein); KIQ67384.1 (Hypothetical protein); KIQ67118.1 (Hypothetical protein); KIQ67119.1 (MFS transporter permease); KIQ67120.1 (Transcriptional regulator) -> Mixed, incl. MDMPI C-terminal, and alpha-L-arabinofuranosidase activity
KIQ66964.1 (HIT family hydrolase); KIQ64976.1 (Endoribonuclease L-PSP); KIQ64977.1 (Hypothetical protein); KIQ64978.1 (HIT family hydrolase); KIQ64979.1 (Hypothetical protein); KIQ64980.1 (RNA polymerase sigma24 factor); KIQ64981.1 (MFS transporter); KIQ64982.1 (Hypothetical protein); KIQ65217.1 (Endoribonuclease L-PSP); KIQ65218.1 (IclR family transcriptional regulator); KIQ66021.1 (Amino acid deaminase); KIQ65219.1 (N-acyl-D-amino acid deacylase); KIQ62690.1 (Hypothetical protein); KIQ64030.1 (Hypothetical protein); KIQ62691.1 (Hypothetical protein); KIQ62692.1 (Hypothetical protein) -> Mixed, incl. HIT domain, and YjgF/YER057c/UK114 family
KIQ64976.1 (Endoribonuclease L-PSP); KIQ64977.1 (Hypothetical protein); KIQ64978.1 (HIT family hydrolase); KIQ64979.1 (Hypothetical protein); KIQ64980.1 (RNA polymerase sigma24 factor); KIQ64981.1 (MFS transporter); KIQ64982.1 (Hypothetical protein); KIQ65217.1 (Endoribonuclease L-PSP); KIQ65218.1 (IclR family transcriptional regulator); KIQ66021.1 (Amino acid deaminase); KIQ65219.1 (N-acyl-D-amino acid deacylase) -> Mixed, incl. YjgF/YER057c/UK114 family, and D-serine catabolic process
KIQ64978.1 (HIT family hydrolase); KIQ64979.1 (Hypothetical protein); KIQ64980.1 (RNA polymerase sigma24 factor); KIQ64981.1 (MFS transporter); KIQ64982.1 (Hypothetical protein) -> Mixed, incl. DUF218 domain, and Histidine triad (HIT) protein
KIQ66964.1 (HIT family hydrolase); KIQ62690.1 (Hypothetical protein); KIQ64030.1 (Hypothetical protein); KIQ62691.1 (Hypothetical protein); KIQ62692.1 (Hypothetical protein) -> Mixed, incl. HIT domain
KIQ67219.1 (Transposase); KIQ66397.1 (Hypothetical protein); KIQ67290.1 (Transposase); KIQ67291.1 (Amino acid transporter); KIQ66665.1 (Hydroxylase); KIQ67341.1 (Transposase); KIQ67110.1 (Glycosyl transferase); KIQ67111.1 (Acyltransferase); KIQ65882.1 (Hypothetical protein); KIQ64668.1 (DNA helicase UvrD); KIQ64669.1 (ATPase AAA); KIQ64670.1 (Hypothetical protein); KIQ64671.1 (Hypothetical protein); KIQ64672.1 (Hypothetical protein); KIQ64673.1 (Restriction endonuclease); KIQ64674.1 (Helicase); KIQ64675.1 (DEAD/DEAH box helicase); KIQ65923.1 (N-6 DNA methylase); KIQ64878.1 (Hypothetical protein); KIQ65961.1 (Transposase); KIQ64880.1 (Hypothetical protein); KIQ64939.1 (Glyoxalase); KIQ65973.1 (Membrane protein); KIQ65210.1 (NADPH:quinone reductase); KIQ65211.1 (Hydroxylase); KIQ65560.1 (Hypothetical protein); KIQ66090.1 (Transposase); KIQ64268.1 (Hypothetical protein); KIQ64261.1 (Hypothetical protein); KIQ64262.1 (Hypothetical protein); KIQ61591.1 (Doxorubicin biosynthesis protein DnrV); KIQ61863.1 (Spore coat protein CotH); KIQ61864.1 (Membrane protein); KIQ61865.1 (Vacuolar transporter); KIQ61866.1 (Hypothetical protein); KIQ62084.1 (Antibiotic biosynthesis monooxygenase); KIQ62345.1 (Hypothetical protein); KIQ62346.1 (Hypothetical protein); KIQ62665.1 (ATP synthase subunit alpha); KIQ64027.1 (Hypothetical protein); KIQ62666.1 (Hypothetical protein); KIQ62821.1 (Hypothetical protein); KIQ62824.1 (Hypothetical protein); KIQ62825.1 (Hypothetical protein); KIQ63146.1 (Lipoprotein); KIQ63148.1 (Hypothetical protein); KIQ63149.1 (Restriction endonuclease subunit M); KIQ63150.1 (2-hydroxyacid dehydrogenase); KIQ63151.1 (DEAD/DEAH box helicase); KIQ63407.1 (Hypothetical protein); KIQ63408.1 (Hypothetical protein) -> Mixed, incl. DNA methylation on adenine, and Flagellar assembly
KIQ66665.1 (Hydroxylase); KIQ67110.1 (Glycosyl transferase); KIQ67111.1 (Acyltransferase); KIQ65882.1 (Hypothetical protein); KIQ64668.1 (DNA helicase UvrD); KIQ64669.1 (ATPase AAA); KIQ64671.1 (Hypothetical protein); KIQ64672.1 (Hypothetical protein); KIQ64673.1 (Restriction endonuclease); KIQ64674.1 (Helicase); KIQ64675.1 (DEAD/DEAH box helicase); KIQ65923.1 (N-6 DNA methylase); KIQ64939.1 (Glyoxalase); KIQ65210.1 (NADPH:quinone reductase); KIQ65211.1 (Hydroxylase); KIQ65560.1 (Hypothetical protein); KIQ61591.1 (Doxorubicin biosynthesis protein DnrV); KIQ61863.1 (Spore coat protein CotH); KIQ61864.1 (Membrane protein); KIQ61865.1 (Vacuolar transporter); KIQ61866.1 (Hypothetical protein); KIQ62084.1 (Antibiotic biosynthesis monooxygenase); KIQ62345.1 (Hypothetical protein); KIQ62346.1 (Hypothetical protein); KIQ62665.1 (ATP synthase subunit alpha); KIQ64027.1 (Hypothetical protein); KIQ62666.1 (Hypothetical protein); KIQ63146.1 (Lipoprotein); KIQ63148.1 (Hypothetical protein); KIQ63149.1 (Restriction endonuclease subunit M); KIQ63150.1 (2-hydroxyacid dehydrogenase); KIQ63151.1 (DEAD/DEAH box helicase); KIQ63407.1 (Hypothetical protein); KIQ63408.1 (Hypothetical protein) -> Mixed, incl. DNA methylation on adenine, and Glyoxalase-like domain, group 6
KIQ64668.1 (DNA helicase UvrD); KIQ64669.1 (ATPase AAA); KIQ64671.1 (Hypothetical protein); KIQ64672.1 (Hypothetical protein); KIQ64673.1 (Restriction endonuclease); KIQ64674.1 (Helicase); KIQ64675.1 (DEAD/DEAH box helicase); KIQ65923.1 (N-6 DNA methylase); KIQ62345.1 (Hypothetical protein); KIQ62346.1 (Hypothetical protein); KIQ63148.1 (Hypothetical protein); KIQ63149.1 (Restriction endonuclease subunit M); KIQ63150.1 (2-hydroxyacid dehydrogenase); KIQ63151.1 (DEAD/DEAH box helicase); KIQ63407.1 (Hypothetical protein); KIQ63408.1 (Hypothetical protein) -> Mixed, incl. N-6 DNA Methylase, and DEAD-like helicases superfamily
KIQ62346.1 (Hypothetical protein); KIQ63148.1 (Hypothetical protein); KIQ63149.1 (Restriction endonuclease subunit M); KIQ63150.1 (2-hydroxyacid dehydrogenase); KIQ63151.1 (DEAD/DEAH box helicase) -> DNA methylation on adenine, and Restriction endodeoxyribonuclease activity
KIQ64668.1 (DNA helicase UvrD); KIQ64669.1 (ATPase AAA); KIQ64673.1 (Restriction endonuclease); KIQ64674.1 (Helicase); KIQ64675.1 (DEAD/DEAH box helicase) -> Mixed, incl. Domain of unknown function DUF4357, and SNF2-like, N-terminal domain superfamily
KIQ66665.1 (Hydroxylase); KIQ67110.1 (Glycosyl transferase); KIQ67111.1 (Acyltransferase); KIQ65882.1 (Hypothetical protein); KIQ64939.1 (Glyoxalase); KIQ65210.1 (NADPH:quinone reductase); KIQ65211.1 (Hydroxylase); KIQ61591.1 (Doxorubicin biosynthesis protein DnrV); KIQ61863.1 (Spore coat protein CotH); KIQ61864.1 (Membrane protein); KIQ61865.1 (Vacuolar transporter); KIQ61866.1 (Hypothetical protein); KIQ62084.1 (Antibiotic biosynthesis monooxygenase); KIQ62665.1 (ATP synthase subunit alpha); KIQ64027.1 (Hypothetical protein); KIQ62666.1 (Hypothetical protein) -> Mixed, incl. Glyoxalase-like domain, group 6, and Domain of unknown function DUF1254
KIQ66665.1 (Hydroxylase); KIQ65882.1 (Hypothetical protein); KIQ64939.1 (Glyoxalase); KIQ65210.1 (NADPH:quinone reductase); KIQ65211.1 (Hydroxylase); KIQ61591.1 (Doxorubicin biosynthesis protein DnrV) -> Glyoxalase-like domain, group 6, and Tetracycline resistance protein TetA/multidrug resistance protein MdtG
KIQ67110.1 (Glycosyl transferase); KIQ67111.1 (Acyltransferase); KIQ61863.1 (Spore coat protein CotH); KIQ61864.1 (Membrane protein); KIQ61865.1 (Vacuolar transporter); KIQ61866.1 (Hypothetical protein) -> Mixed, incl. Glycoside hydrolase family 16, and Sodium ion transmembrane transporter activity
KIQ65186.1 (Reductase); KIQ62938.1 (Transcriptional regulator); KIQ62939.1 (MarR family transcriptional regulator); KIQ62940.1 (Membrane protein); KIQ62941.1 (Thioredoxin) -> Mixed, incl. Thioredoxin, and TipAS antibiotic-recognition domain
KIQ67219.1 (Transposase); KIQ66397.1 (Hypothetical protein); KIQ67290.1 (Transposase); KIQ67291.1 (Amino acid transporter); KIQ67341.1 (Transposase); KIQ64670.1 (Hypothetical protein); KIQ64878.1 (Hypothetical protein); KIQ65961.1 (Transposase); KIQ64880.1 (Hypothetical protein); KIQ65973.1 (Membrane protein); KIQ66090.1 (Transposase); KIQ64268.1 (Hypothetical protein); KIQ64261.1 (Hypothetical protein); KIQ64262.1 (Hypothetical protein); KIQ62821.1 (Hypothetical protein); KIQ62824.1 (Hypothetical protein); KIQ62825.1 (Hypothetical protein) -> Mixed, incl. Flagellar assembly, and Catalytic activity, acting on a glycoprotein
KIQ67219.1 (Transposase); KIQ66397.1 (Hypothetical protein); KIQ67341.1 (Transposase); KIQ64670.1 (Hypothetical protein); KIQ64878.1 (Hypothetical protein); KIQ65961.1 (Transposase); KIQ64880.1 (Hypothetical protein); KIQ65973.1 (Membrane protein); KIQ66090.1 (Transposase); KIQ64268.1 (Hypothetical protein); KIQ64261.1 (Hypothetical protein); KIQ64262.1 (Hypothetical protein) -> Mixed, incl. Flagellar assembly, and Sulfite exporter TauE/SafE
KIQ67219.1 (Transposase); KIQ66397.1 (Hypothetical protein); KIQ67341.1 (Transposase); KIQ64670.1 (Hypothetical protein); KIQ65973.1 (Membrane protein); KIQ66090.1 (Transposase) -> Mixed, incl. Sulfite exporter TauE/SafE, and Winged helix DNA-binding domain
KIQ66183.1 (Myosin-cross-reactive antigen); KIQ66589.1 (Hypothetical protein); KIQ66590.1 (Hypothetical protein); KIQ66591.1 (Hypothetical protein); KIQ66632.1 (Hypothetical protein); KIQ66633.1 (Hydrolase); KIQ67288.1 (Regulatory protein); KIQ67289.1 (Acetyltransferase); KIQ66634.1 (Methyltransferase); KIQ66635.1 (Hypothetical protein); KIQ65510.1 (Hypothetical protein); KIQ64021.1 (Hypothetical protein); KIQ62634.1 (Methyltransferase); KIQ64022.1 (Glyoxalase) -> Mixed, incl. Methyltransferase type 11, and Protein of unknown function DUF4232
KIQ66589.1 (Hypothetical protein); KIQ66590.1 (Hypothetical protein); KIQ66591.1 (Hypothetical protein); KIQ64021.1 (Hypothetical protein); KIQ62634.1 (Methyltransferase); KIQ64022.1 (Glyoxalase) -> Mixed, incl. ubiE/COQ5 methyltransferase family, and Ribosomal RNA adenine methylase transferase, conserved site
KIQ66632.1 (Hypothetical protein); KIQ66633.1 (Hydrolase); KIQ67288.1 (Regulatory protein); KIQ67289.1 (Acetyltransferase); KIQ66634.1 (Methyltransferase); KIQ66635.1 (Hypothetical protein) -> Mixed, incl. Protein of unknown function DUF4232, and Acetyltransferase (GNAT) domain
KIQ66166.1 (MarR family transcriptional regulator); KIQ66631.1 (Hypothetical protein); KIQ66700.1 (Hypothetical protein); KIQ66701.1 (Hypothetical protein); KIQ66702.1 (Hypothetical protein); KIQ64275.1 (Hypothetical protein); KIQ64406.1 (Globin); KIQ64516.1 (Peroxiredoxin); KIQ65892.1 (Hypothetical protein); KIQ64523.1 (Hypothetical protein); KIQ64524.1 (Hypothetical protein); KIQ64600.1 (Hypothetical protein); KIQ64602.1 (acyl-CoA thioesterase); KIQ64603.1 (Hypothetical protein); KIQ64604.1 (Hypothetical protein); KIQ64605.1 (Hypothetical protein); KIQ64888.1 (Hypothetical protein); KIQ64889.1 (Hypothetical protein); KIQ64999.1 (Membrane protein); KIQ65019.1 (MFS transporter); KIQ65034.1 (Transglycosylase); KIQ65047.1 (MarR family transcriptional regulator); KIQ65986.1 (Hypothetical protein); KIQ65048.1 (Hypothetical protein); KIQ65168.1 (Hypothetical protein); KIQ65169.1 (Hypothetical protein); KIQ65170.1 (Choline transporter); KIQ65172.1 (acyl-CoA thioesterase); KIQ65397.1 (Major facilitator transporter); KIQ65432.1 (MarR family transcriptional regulator); KIQ65433.1 (Ohr subfamily peroxiredoxin); KIQ66119.1 (Membrane protein); KIQ61689.1 (Transcriptional regulator); KIQ61969.1 (Membrane protein); KIQ61970.1 (MarR family transcriptional regulator); KIQ62030.1 (NADP-dependent oxidoreductase); KIQ63921.1 (MarR family transcriptional regulator); KIQ62031.1 (Hypothetical protein); KIQ62082.1 (MarR family transcriptional regulator); KIQ62295.1 (Cytoplasmic protein); mscL (Large conductance mechanosensitive channel protein); KIQ64054.1 (Acetyltransferase); KIQ63076.1 (Chromosome partitioning protein ParB); mscL-2 (Mechanosensitive ion channel protein); KIQ63351.1 (Hypothetical protein); KIQ63352.1 (FmdB family transcriptional regulator); KIQ63353.1 (ABC transporter); KIQ63354.1 (Potassium transporter); KIQ63355.1 (Penicillin amidase); KIQ63388.1 (MarR family transcriptional regulator); KIQ63389.1 (Trans-aconitate methyltransferase) -> Mixed, incl. Helix_turn_helix multiple antibiotic resistance protein, and YegP-like superfamily
